Heme synthesis in Enterococcus avium ATCC 14025
Subsystem of AGORA2 Enterococcus avium ATCC 14025, a genome-scale metabolic model of Enterococcus avium ATCC 14025, version 2.01. It holds 3 reactions and 5 genes.

- Coproporphyrinogen III + 2 H+ + O2 => 2 CO2 + 2 H2O + Protoporphyrinogen IX in the cytosol. Coproporphyrinogen Oxidase (O2 Required) (EC 1.3.3.3), encoded by g.29873.CDS.3962.
- H2O + 4 Porphobilinogen => Hydroxymethylbilane + 4 Ammonium in the cytosol. Hydroxymethylbilane Synthase (EC 2.5.1.61, 4.3.1.8), encoded by g.29873.CDS.3010 or g.29873.CDS.4131.
- Hydroxymethylbilane => H2O + Uroporphyrinogen III in the cytosol. Uroporphyrinogen-Iii Synthase (EC 4.2.1.75), encoded by g.29873.CDS.4462 or g.29873.CDS.4555.